Bernardetia sp. MNP-M8

Carbohydrate-active enzymes of this genome, by CAZy family (locus or protein name [GenBank protein]).
Taxonomy ID: 3127470
Lineage: cellular organisms; Bacteria; Pseudomonadati; FCB group; Bacteroidota/Chlorobiota group; Bacteroidota; Cytophagia; Cytophagales; Bernardetiaceae; Bernardetia; unclassified Bernardetia
Glycoside Hydrolases (GH) in 12 proteins; GlycosylTransferases (GT) in 60 proteins; Carbohydrate Esterases (CE) in 3 proteins; Carbohydrate-Binding Modules (CBM) in 6 proteins

GH3 (1): V9L04_11540 [WXA19106.1]
GH8+CBM113 (1): V9L04_00835 [WXA21211.1]
GH23 (2): V9L04_21370 [WXA21013.1]; V9L04_09560 [WXA22907.1]
GH23+CBM50+CBM50 (1): V9L04_05360 [WXA22101.1]
GH24 (1): V9L04_11115 [WXA19022.1]
GH25 (1): V9L04_20075 [WXA20769.1]
GH73 (3): V9L04_18315 [WXA20424.1]; V9L04_16355 [WXA20040.1]; V9L04_06680 [WXA22357.1]
GH75 (1): V9L04_12340 [WXA19263.1]
GH171 (1): V9L04_06040 [WXA22235.1]
GT1 (1): V9L04_00030 [WXA21051.1]
GT2 (23): V9L04_03995 [WXA21829.1]; V9L04_12250 [WXA19245.1]; V9L04_11740 [WXA19143.1]; V9L04_02310 [WXA21498.1]; V9L04_06090 [WXA22242.1]; V9L04_07455 [WXA22510.1]; V9L04_04985 [WXA22027.1]; V9L04_16985 [WXA20166.1]; V9L04_12960 [WXA19378.1]; V9L04_06025 [WXA22232.1]; V9L04_05170 [WXA22063.1]; V9L04_21240 [WXA20987.1]; V9L04_15885 [WXA19947.1]; V9L04_05160 [WXA22061.1]; V9L04_01825 [WXA21404.1]; V9L04_17485 [WXA20264.1]; V9L04_13420 [WXA19470.1]; V9L04_05400 [WXA22109.1]; V9L04_16050 [WXA19980.1]; V9L04_02465 [WXA21529.1]; V9L04_04525 [WXA21935.1]; V9L04_16965 [WXA20162.1]; V9L04_00535 [WXA21152.1]
GT4 (14): V9L04_05145 [WXA22058.1]; V9L04_05140 [WXA22057.1]; V9L04_01320 [WXA21307.1]; V9L04_15365 (BshA) [WXA19845.1]; V9L04_12535 [WXA19300.1]; V9L04_16970 [WXA20163.1]; V9L04_11750 [WXA19145.1]; V9L04_16290 [WXA20027.1]; V9L04_06095 [WXA22243.1]; V9L04_01025 [WXA21249.1]; V9L04_05130 [WXA22055.1]; V9L04_08115 [WXA22641.1]; V9L04_05155 [WXA22060.1]; V9L04_11035 [WXA19006.1]
GT5 (1): V9L04_02615 (fragment) [WXA21559.1]
GT9 (1): V9L04_05070 [WXA22043.1]
GT19 (1): V9L04_18630 (LpxB) [WXA20487.1]
GT28 (1): V9L04_00065 (MurG) [WXA21058.1]
GT30 (1): V9L04_11375 [WXA19073.1]
GT51 (3): V9L04_13345 [WXA19455.1]; V9L04_05185 [WXA22066.1]; V9L04_15535 (PbpC) [WXA19878.1]
GT105 (1): V9L04_21540 [WXA21044.1]
GT119 (2): V9L04_14775 [WXA19731.1]; V9L04_16045 (RodA) [WXA19979.1]
GTnc (11): V9L04_11030 (fragment) [WXA19005.1]; V9L04_09760 [WXA22946.1]; V9L04_08975 [WXA22801.1]; V9L04_21105 [WXA20962.1]; V9L04_18435 [WXA20448.1]; V9L04_16950 [WXA20159.1]; V9L04_18570 (PseG) [WXA20475.1]; V9L04_06500 [WXA22322.1]; V9L04_06355 (fragment) [WXA22293.1]; V9L04_05135 [WXA22056.1]; V9L04_03015 [WXA21637.1]
CE4 (1): V9L04_00465 [WXA21138.1]
CE11 (1): V9L04_07795 [WXA22577.1]
CE14 (1): V9L04_02600 (Bshb1) [WXA21556.1]
CBM50 (2): V9L04_12625 [WXA19317.1]; V9L04_09565 (LysM) [WXA22908.1]
CBM50+CBM50+CBM50+CBM50 (1): V9L04_11820 [WXA19159.1]
CBM50+CBM50+CBM50+CBM50+CBM50+CBM50 (1): V9L04_18300 [WXA20421.1]